One subsystem of EMBL GEMs Williamsia sterculiae CPCC 203464, a genome-scale metabolic model of Williamsia sterculiae CPCC 203464: 3 reactions and 4 genes.
The model file names no subsystems; reactions are grouped by the subsystem or pathway that their identifiers have in BiGG, VMH, KEGG or MetaCyc, so a group may be only a fragment of its pathway.

- FMN + H+ + Nicotinamide adenine dinucleotide phosphate - reduced → Nicotinamide adenine dinucleotide phosphate + Flavin mononucleotide reduced in the cytosol. FMN reductase  NADPH dependent, encoded by WP_083709400.1.
- 2 H+ [cytosol] + 0.5 O2 [cytosol] + Menaquinol 7 [cytosol] → H2O [cytosol] + 2 H+ [extracellular space] + Menaquinone 7 [cytosol]. Menaquinol oxidase  71 protons, no gene assigned.
- H+ + Nicotinamide adenine dinucleotide - reduced + Menaquinone 7 → Nicotinamide adenine dinucleotide + Menaquinol 7 in the cytosol. NADH dehydrogenase  Menaquinone 7  no proton, encoded by WP_076478876.1 or WP_076481735.1 or WP_076481947.1.

Subsystem: Membrane bioenergetics